Prephenate biosynthesis in Dethiobacter alkaliphilus AHT 1

Class: Metabolic intermediate biosynthesis. Proteins placed by automatic annotation (unreviewed entries).

Sub-pathway: prephenate from chorismate
Step 1 of 1: chorismate mutase (EC 5.4.99.5). Genes: DealDRAFT_0662 (C0GDV3)
  chorismate = prephenate [RHEA:13897]
